Organism: Halomonas stenophila. Proteins placed by automatic annotation (unreviewed entries).

Sub-pathway: iminoaspartate from L-aspartate (dehydrogenase route)
Step 1 of 1: aspartate dehydrogenase (EC 1.4.1.21). Genes: nadX (FHR97_001383, A0A7W5ESB4)
  L-aspartate + NAD(+) + H2O = oxaloacetate + NH4(+) + NADH + H(+) [RHEA:11788]
  L-aspartate + NADP(+) + H2O = oxaloacetate + NH4(+) + NADPH + H(+) [RHEA:11784]

Sub-pathway: iminoaspartate from L-aspartate (oxidase route)
Step 1 of 1: L-aspartate oxidase (EC 1.4.3.16). Genes: FHR97_003383 (A0A7W5EW34)
  L-aspartate + O2 = iminosuccinate + H2O2 [RHEA:25876]

Sub-pathway: nicotinate D-ribonucleotide from nicotinate
Step 1 of 1: nicotinate phosphoribosyltransferase (EC 6.3.4.21). Genes: FHR97_003193 (A0A7W5EXV9)
  5-phospho-alpha-D-ribose 1-diphosphate + nicotinate + ATP + H2O = nicotinate beta-D-ribonucleotide + ADP + phosphate + diphosphate [RHEA:36163]

Sub-pathway: quinolinate from L-kynurenine
Step 2 of 3: kynureninase (EC 3.7.1.3). Genes: kynU (FHR97_002203, A0A7W5ETV7)
  3-hydroxy-L-kynurenine + H2O = 3-hydroxyanthranilate + L-alanine + H(+) [RHEA:25143]
  L-kynurenine + H2O = anthranilate + L-alanine + H(+) [RHEA:16813]

Sub-pathway: nicotinate D-ribonucleotide from quinolinate
Step 1 of 1: nicotinate-nucleotide diphosphorylase (carboxylating) (EC 2.4.2.19). Genes: FHR97_001088 (A0A7W5ERR8)
  nicotinate beta-D-ribonucleotide + CO2 + diphosphate = quinolinate + 5-phospho-alpha-D-ribose 1-diphosphate + 2 H(+) [RHEA:12733]

Sub-pathway: deamido-NAD(+) from nicotinate D-ribonucleotide
Step 1 of 1: nicotinate-nucleotide adenylyltransferase (EC 2.7.7.18). Genes: nadD (FHR97_000316, A0A7W5ERV7)
  nicotinate beta-D-ribonucleotide + ATP + H(+) = deamido-NAD(+) + diphosphate [RHEA:22860]

Sub-pathway: NAD(+) from deamido-NAD(+) (L-Gln route)
Step 1 of 1: NAD(+) synthase (glutamine-hydrolyzing) (EC 6.3.5.1). Genes: nadE (FHR97_002730, A0A7W5HLR9)
  deamido-NAD(+) + L-glutamine + ATP + H2O = L-glutamate + AMP + diphosphate + NAD(+) + H(+) [RHEA:24384]

Not placed at a step:
Other members. Genes: FHR97_001077 (A0A7W5ERS1)

Pathway: NAD(+) biosynthesis (cofactor biosynthesis) in Halomonas stenophila.
